D-glucarate degradation in Streptomyces pristinaespiralis ATCC 25486

Class: Carbohydrate acid metabolism. Proteins placed by automatic annotation (unreviewed entries).

Sub-pathway: 2,5-dioxopentanoate from D-glucarate
Step 1 of 2: glucarate dehydratase (EC 4.2.1.40). Genes: SSDG_02762 (B5HDF0)
  D-glucarate = 5-dehydro-4-deoxy-D-glucarate + H2O [RHEA:14573]
Step 2 of 2: 5-dehydro-4-deoxyglucarate dehydratase (EC 4.2.1.41). Genes: SSDG_07134 (D6X9B4)
  5-dehydro-4-deoxy-D-glucarate + H(+) = 2,5-dioxopentanoate + CO2 + H2O [RHEA:24608]
